A KEGG organism pathway
Organism: Enterobacter ludwigii EcWSU1 (Prokaryotes > Bacteria > Enterobacteria > Enterobacter)
The steps and any description are KEGG's general ones. This genome's genes are matched to them by orthology.

## Genes
- secY (EcWSU1_04101): Preprotein translocase subunit secY [K03076]
- secE (EcWSU1_00205): Preprotein translocase subunit secE [K03073]
- secG (EcWSU1_03976): Protein-export membrane protein secG [K03075]
- secD (EcWSU1_00929): Protein-export membrane protein secD [K03072]
- secF (EcWSU1_00930): Protein-export membrane protein secF [K03074]
- yajC (EcWSU1_00928): UPF0092 membrane protein yajC [K03210]
- oxaA (EcWSU1_04545): Inner membrane protein oxaA [K03217]
- secA (EcWSU1_00712): Protein translocase subunit secA [K03070; EC 7.4.2.8]
- secB (EcWSU1_00130): Protein-export protein secB [K03071]
- secM (EcWSU1_00711): Secretion monitor [K13301]
- ffh (EcWSU1_03421): Signal recognition particle protein [K03106; EC 3.6.5.4]
- ftsY (EcWSU1_04244): Cell division protein ftsY [K03110]
- tatA (EcWSU1_04344): Sec-independent protein translocase protein tatA [K03116]
- tatB (EcWSU1_04343): Sec-independent protein translocase protein tatB [K03117]
- tatC (EcWSU1_04342): Sec-independent protein translocase protein tatC [K03118]
- tatE (EcWSU1_01210): Sec-independent protein translocase protein tatE [K03425]
- lepB (EcWSU1_03382): Signal peptidase I [K03100; EC 3.4.21.89]
- lspA (EcWSU1_00645): Lipoprotein signal peptidase [K03101; EC 3.4.23.36]

This pathway is Protein export - Enterobacter ludwigii EcWSU1.
KEGG pathway eec03060
Class: Genetic Information Processing > Folding, sorting and degradation
